Secondary metabolism > terpenoids > mevalonate pathway > 3-hydroxy-3-methylglutaryl-CoA reductase
Lactuca sativa, MapMan bin assignment (PLAZA 5.0)

Identifier: 9.1.1.3
Parent bin: Secondary metabolism > terpenoids > mevalonate pathway

Genes assigned to this bin (8):
Lsat_1_v5_gn_2_74261, Lsat_1_v5_gn_3_69080, Lsat_1_v5_gn_4_68260, Lsat_1_v5_gn_8_129040, Lsat_1_v5_gn_8_129061, Lsat_1_v5_gn_8_129360, Lsat_1_v5_gn_8_26061, Lsat_1_v5_gn_9_48281
